A KEGG organism pathway
Organism: Desulfosporosinus acidiphilus (Prokaryotes > Bacteria > Clostridia > Desulfosporosinus)
Derived from the reference map by orthology, which does not show that the pathway is active here.

## Reaction sequence 1
1. 5-(2-Hydroxyethyl)-4-methylthiazole => 4-Methyl-5-(2-phosphooxyethyl)thiazole. ATP + 5-(2-Hydroxyethyl)-4-methylthiazole <=> ADP + 4-Methyl-5-(2-phosphooxyethyl)thiazole (R04448, EC 2.7.1.50). Catalysed by hydroxyethylthiazole kinase: Desaci_2368.
2. New starting compound: 4-Amino-5-hydroxymethyl-2-methylpyrimidine => 4-Amino-2-methyl-5-(phosphooxymethyl)pyrimidine. ATP + 4-Amino-5-hydroxymethyl-2-methylpyrimidine <=> ADP + 4-Amino-2-methyl-5-(phosphooxymethyl)pyrimidine (R03471, EC 2.7.1.49). Catalysed by hydroxymethylpyrimidine/phosphomethylpyrimidine kinase: Desaci_2367.
3. 4-Amino-2-methyl-5-(phosphooxymethyl)pyrimidine => 4-Amino-5-hydroxymethyl-2-methylpyrimidine diphosphate. ATP + 4-Amino-2-methyl-5-(phosphooxymethyl)pyrimidine <=> ADP + 4-Amino-5-hydroxymethyl-2-methylpyrimidine diphosphate (R04509, EC 2.7.4.7). Catalysed by hydroxymethylpyrimidine/phosphomethylpyrimidine kinase: Desaci_2367.
4. 4-Amino-5-hydroxymethyl-2-methylpyrimidine diphosphate + 4-Methyl-5-(2-phosphooxyethyl)thiazole => Thiamin monophosphate. 4-Amino-5-hydroxymethyl-2-methylpyrimidine diphosphate + 4-Methyl-5-(2-phosphooxyethyl)thiazole <=> Diphosphate + Thiamin monophosphate (R03223, EC 2.5.1.3). Catalysed by thiamine-phosphate pyrophosphorylase: Desaci_2369, Desaci_2490.

## Reaction sequence 2 (genes listed for only part of it)
1. Sulfur-carrier protein => Adenylyl-[sulfur-carrier protein]. Sulfur-carrier protein + ATP <=> Adenylyl-[sulfur-carrier protein] + Diphosphate (R07459, EC 2.7.7.73). Catalysed by sulfur carrier protein ThiS adenylyltransferase: Desaci_2489.
2. Adenylyl-[sulfur-carrier protein] => Thiocarboxy-[sulfur-carrier protein]. Reaction R07461. No gene is listed for this step.
3. New starting compound: L-Tyrosine => Iminoglycine. L-Tyrosine + S-Adenosyl-L-methionine + Reduced acceptor <=> Iminoglycine + 4-Cresol + 5'-Deoxyadenosine + L-Methionine + Acceptor (R10246, EC 4.1.99.19). Catalysed by 2-iminoacetate synthase: Desaci_0303, Desaci_2488.
4. 1-Deoxy-D-xylulose 5-phosphate + Iminoglycine + Thiocarboxy-[sulfur-carrier protein] => 2-[(2R,5Z)-2-Carboxy-4-methylthiazol-5(2H)-ylidene]ethyl phosphate. 1-Deoxy-D-xylulose 5-phosphate + Iminoglycine + Thiocarboxy-[sulfur-carrier protein] <=> 2-[(2R,5Z)-2-Carboxy-4-methylthiazol-5(2H)-ylidene]ethyl phosphate + Sulfur-carrier protein + 2 H2O (R10247, EC 2.8.1.10). Catalysed by thiazole synthase: Desaci_2487.
5. 2-[(2R,5Z)-2-Carboxy-4-methylthiazol-5(2H)-ylidene]ethyl phosphate => 2-(2-Carboxy-4-methylthiazol-5-yl)ethyl phosphate. Reaction R09977. No gene is listed for this step.
6. New starting compound: Aminoimidazole ribotide => 4-Amino-2-methyl-5-(phosphooxymethyl)pyrimidine. Aminoimidazole ribotide + S-Adenosyl-L-methionine <=> 4-Amino-2-methyl-5-(phosphooxymethyl)pyrimidine + 5'-Deoxyadenosine + L-Methionine + Formate + CO (R03472, EC 4.1.99.17). Catalysed by phosphomethylpyrimidine synthase: Desaci_2485.
7. 4-Amino-2-methyl-5-(phosphooxymethyl)pyrimidine => 4-Amino-5-hydroxymethyl-2-methylpyrimidine diphosphate. Reaction R04509 (Desaci_2367), as in step 3 of reaction sequence 1.
8. 4-Amino-5-hydroxymethyl-2-methylpyrimidine diphosphate + 2-(2-Carboxy-4-methylthiazol-5-yl)ethyl phosphate => Thiamin monophosphate. 4-Amino-5-hydroxymethyl-2-methylpyrimidine diphosphate + 2-(2-Carboxy-4-methylthiazol-5-yl)ethyl phosphate <=> Thiamin monophosphate + Diphosphate + CO2 (R10712, EC 2.5.1.3). Catalysed by thiamine-phosphate pyrophosphorylase: Desaci_2369, Desaci_2490.
9. Thiamin monophosphate => Thiamin diphosphate. Reaction R00617. No gene is listed for this step.

## Further reactions
Thiamin monophosphate => Thiamine. Thiamin monophosphate + H2O <=> Thiamine + Orthophosphate (R02135, EC 3.1.3.100). Catalysed by ribosome biogenesis GTPase / thiamine phosphate phosphatase: Desaci_3677.
Thiamine => Thiamin diphosphate. ATP + Thiamine <=> AMP + Thiamin diphosphate (R00619, EC 2.7.6.2). Catalysed by thiamine pyrophosphokinase: Desaci_3675.
Thiamin diphosphate => Thiamin monophosphate. Thiamin diphosphate + H2O <=> Thiamin monophosphate + Orthophosphate (R00615, EC 3.6.1.-). Catalysed by ribosome biogenesis GTPase / thiamine phosphate phosphatase: Desaci_3677.
Thiamin diphosphate => Thiamin triphosphate. Thiamin diphosphate + ADP <=> Thiamin triphosphate + AMP (R11319, EC 2.7.4.3). Catalysed by adenylate kinase: Desaci_0511.
D-Glyceraldehyde 3-phosphate + Pyruvate => 1-Deoxy-D-xylulose 5-phosphate. Pyruvate + D-Glyceraldehyde 3-phosphate <=> 1-Deoxy-D-xylulose 5-phosphate + CO2 (R05636, EC 2.2.1.7). Catalysed by 1-deoxy-D-xylulose-5-phosphate synthase: Desaci_3332.
[Enzyme]-cysteine + L-Cysteine => [Enzyme]-S-sulfanylcysteine. [Enzyme]-cysteine + L-Cysteine <=> [Enzyme]-S-sulfanylcysteine + L-Alanine (R07460, EC 2.8.1.7). Catalysed by cysteine desulfurase: Desaci_3461.

The pathway described above: Thiamine metabolism - Desulfosporosinus acidiphilus
KEGG pathway dai00730
Class: Metabolism > Metabolism of cofactors and vitamins

## Modules complete in this genome
Thiamine salvage pathway, HMP/HET => TMP (M00899)
